Fatty acid biosynthesis in Ceuthmochares aereus

Class: Lipid metabolism. Proteins placed by automatic annotation (unreviewed entries).

Member: 3-hydroxyacyl-[acyl-carrier-protein] dehydratase (EC 4.2.1.59); 3-oxoacyl-[acyl-carrier-protein] reductase (EC 1.1.1.100); beta-ketoacyl-[acyl-carrier-protein] synthase I (EC 2.3.1.41); [acyl-carrier-protein] S-malonyltransferase (EC 2.3.1.39); enoyl-[acyl-carrier-protein] reductase (NADPH, Re-specific) (EC 1.3.1.39); enoyl-[acyl-carrier-protein] reductase (EC 1.3.1.104); oleoyl-[acyl-carrier-protein] hydrolase (EC 3.1.2.14); [acyl-carrier-protein] S-acetyltransferase (EC 2.3.1.38). Genes: Fasn (CEUAER_R05007, A0A7L4K3G3)
  a (3R)-hydroxyacyl-[ACP] = a (2E)-enoyl-[ACP] + H2O [RHEA:13097]
  (3R)-hydroxydecanoyl-[ACP] = (2E)-decenoyl-[ACP] + H2O [RHEA:41860]
  a (3R)-hydroxyacyl-[ACP] + NADP(+) = a 3-oxoacyl-[ACP] + NADPH + H(+) [RHEA:17397]
  a fatty acyl-[ACP] + malonyl-[ACP] + H(+) = a 3-oxoacyl-[ACP] + holo-[ACP] + CO2 [RHEA:22836]
  holo-[ACP] + malonyl-CoA = malonyl-[ACP] + CoA [RHEA:41792]
  octanoyl-[ACP] + malonyl-[ACP] + H(+) = 3-oxodecanoyl-[ACP] + holo-[ACP] + CO2 [RHEA:41852]
  dodecanoyl-[ACP] + malonyl-[ACP] + H(+) = 3-oxotetradecanoyl-[ACP] + holo-[ACP] + CO2 [RHEA:41884]
  tetradecanoyl-[ACP] + malonyl-[ACP] + H(+) = 3-oxohexadecanoyl-[ACP] + holo-[ACP] + CO2 [RHEA:41900]
  decanoyl-[ACP] + malonyl-[ACP] + H(+) = 3-oxododecanoyl-[ACP] + holo-[ACP] + CO2 [RHEA:41868]
  hexanoyl-[ACP] + malonyl-[ACP] + H(+) = 3-oxooctanoyl-[ACP] + holo-[ACP] + CO2 [RHEA:41836]
  butanoyl-[ACP] + malonyl-[ACP] + H(+) = 3-oxohexanoyl-[ACP] + holo-[ACP] + CO2 [RHEA:41820]
  a 2,3-saturated acyl-[ACP] + NADP(+) = a (2E)-enoyl-[ACP] + NADPH + H(+) [RHEA:22564]
  (3R)-hydroxyhexadecanoyl-[ACP] = (2E)-hexadecenoyl-[ACP] + H2O [RHEA:41908]
  (3R)-hydroxydodecanoyl-[ACP] = (2E)-dodecenoyl-[ACP] + H2O [RHEA:41876]
  (3R)-hydroxybutanoyl-[ACP] = (2E)-butenoyl-[ACP] + H2O [RHEA:41808]
  (3R)-hydroxyoctanoyl-[ACP] = (2E)-octenoyl-[ACP] + H2O [RHEA:41844]
  3-oxohexadecanoyl-[ACP] + NADPH + H(+) = (3R)-hydroxyhexadecanoyl-[ACP] + NADP(+) [RHEA:41904]
  3-oxobutanoyl-[ACP] + NADPH + H(+) = (3R)-hydroxybutanoyl-[ACP] + NADP(+) [RHEA:41804]
  (3R)-hydroxyhexanoyl-[ACP] = (2E)-hexenoyl-[ACP] + H2O [RHEA:41828]
  3-oxodecanoyl-[ACP] + NADPH + H(+) = (3R)-hydroxydecanoyl-[ACP] + NADP(+) [RHEA:41856]
  (2E)-butenoyl-[ACP] + NADPH + H(+) = butanoyl-[ACP] + NADP(+) [RHEA:41812]
  3-oxooctanoyl-[ACP] + NADPH + H(+) = (3R)-hydroxyoctanoyl-[ACP] + NADP(+) [RHEA:41840]
  (3R)-hydroxytetradecanoyl-[ACP] = (2E)-tetradecenoyl-[ACP] + H2O [RHEA:41892]
  3-oxohexanoyl-[ACP] + NADPH + H(+) = (3R)-hydroxyhexanoyl-[ACP] + NADP(+) [RHEA:41824]
  hexadecanoyl-[ACP] + malonyl-[ACP] + H(+) = 3-oxooctadecanoyl-[ACP] + holo-[ACP] + CO2 [RHEA:41916]
  (2E)-tetradecenoyl-[ACP] + NADPH + H(+) = tetradecanoyl-[ACP] + NADP(+) [RHEA:41896]
  (2E)-octenoyl-[ACP] + NADPH + H(+) = octanoyl-[ACP] + NADP(+) [RHEA:41848]
  (3R)-hydroxyoctadecanoyl-[ACP] = (2E)-octadecenoyl-[ACP] + H2O [RHEA:41924]
  3-oxododecanoyl-[ACP] + NADPH + H(+) = (3R)-hydroxydodecanoyl-[ACP] + NADP(+) [RHEA:41872]
  acetyl-[ACP] + malonyl-[ACP] + H(+) = 3-oxobutanoyl-[ACP] + holo-[ACP] + CO2 [RHEA:41800]
  3-oxotetradecanoyl-[ACP] + NADPH + H(+) = (3R)-hydroxytetradecanoyl-[ACP] + NADP(+) [RHEA:41888]
  (2E)-decenoyl-[ACP] + NADPH + H(+) = decanoyl-[ACP] + NADP(+) [RHEA:41864]
  (2E)-dodecenoyl-[ACP] + NADPH + H(+) = dodecanoyl-[ACP] + NADP(+) [RHEA:41880]
  3-oxooctadecanoyl-[ACP] + NADPH + H(+) = (3R)-hydroxyoctadecanoyl-[ACP] + NADP(+) [RHEA:41920]
  hexadecanoyl-[ACP] + H2O = hexadecanoate + holo-[ACP] + H(+) [RHEA:41932]
  holo-[ACP] + acetyl-CoA = acetyl-[ACP] + CoA [RHEA:41788]
  (2E)-octadecenoyl-[ACP] + NADPH + H(+) = octadecanoyl-[ACP] + NADP(+) [RHEA:41928]
  (2E)-hexenoyl-[ACP] + NADPH + H(+) = hexanoyl-[ACP] + NADP(+) [RHEA:41832]
  (2E)-hexadecenoyl-[ACP] + NADPH + H(+) = hexadecanoyl-[ACP] + NADP(+) [RHEA:41912]
  tetradecanoyl-[ACP] + H2O = tetradecanoate + holo-[ACP] + H(+) [RHEA:30123]
Member: very-long-chain (3R)-3-hydroxyacyl-CoA dehydratase (EC 4.2.1.134). Genes: Hacd4 (CEUAER_R11443, A0A7L4JIX4), Hacd1 (CEUAER_R10393, A0A7L4JTK8), Hacd3 (CEUAER_R09262, A0A7L4JWP8), Hacd2 (CEUAER_R08027, A0A7L4K5V3)
  a very-long-chain (3R)-3-hydroxyacyl-CoA = a very-long-chain (2E)-enoyl-CoA + H2O [RHEA:45812]
  (3R)-hydroxyhexadecanoyl-CoA = (2E)-hexadecenoyl-CoA + H2O [RHEA:39159]
